Organism: Leyella stercorea. Proteins placed by automatic annotation (unreviewed entries).

Sub-pathway: beta-alanine from L-aspartate
Step 1 of 1: aspartate 1-decarboxylase (EC 4.1.1.11). Genes: panD (DW060_08410, A0A3C0CDM4)
  L-aspartate + H(+) = beta-alanine + CO2 [RHEA:19497]

Sub-pathway: (R)-pantothenate from (R)-pantoate and beta-alanine
Step 1 of 1: pantoate--beta-alanine ligase (AMP-forming) (EC 6.3.2.1). Genes: panC (DW060_08405, A0A3R6JB69)
  (R)-pantoate + beta-alanine + ATP = (R)-pantothenate + AMP + diphosphate + H(+) [RHEA:10912]

Pathway: (R)-pantothenate biosynthesis (cofactor biosynthesis) in Leyella stercorea.
